Carbohydrate-active enzymes of one genome, by CAZy family (locus or protein name [GenBank protein]).
Glycoside Hydrolases (GH) in 39 proteins; GlycosylTransferases (GT) in 52 proteins; Carbohydrate Esterases (CE) in 11 proteins; Auxiliary Activitys (AA) in 1 proteins; Carbohydrate-Binding Modules (CBM) in 6 proteins

GH1 (2): FOH10_14030 [QDP79661.1]; FOH10_14025 [QDP79660.1]
GH3 (2): FOH10_32870 [QDP82804.1]; FOH10_09905 [QDP79000.1]
GH5 (1): FOH10_27820 [QDP81977.1]
GH13 (3): FOH10_24865 [QDP81473.1]; FOH10_23160 [QDP83714.1]; FOH10_08670 (TreY) [QDP78801.1]
GH15 (3): FOH10_22390 [QDP81058.1]; FOH10_22065 [QDP83679.1]; FOH10_28950 (OtsB) [QDP82159.1]
GH23 (1): FOH10_20345 [QDP83638.1]
GH25 (1): FOH10_32520 [QDP82748.1]
GH29 (1): FOH10_26880 [QDP81818.1]
GH57 (1): FOH10_22135 [QDP81013.1]
GH63 (1): FOH10_32525 [QDP82749.1]
GH65 (3): FOH10_10595 [QDP79108.1]; FOH10_14880 (OtsB) [QDP79808.1]; FOH10_10260 [QDP79054.1]
GH76 (1): FOH10_33240 [QDP83963.1]
GH176 (2): FOH10_26945 [QDP81829.1]; FOH10_20430 [QDP80723.1]
GH178 (1): FOH10_29865 [QDP82317.1]
GH183 (3): FOH10_33270 [QDP82869.1]; FOH10_31665 [QDP83920.1]; FOH10_32910 [QDP83960.1]
GHnc (11): FOH10_03070 [QDP83161.1]; FOH10_02305 [QDP77752.1]; FOH10_18000 [QDP83573.1]; FOH10_03065 [QDP77881.1]; FOH10_27800 [QDP81974.1]; FOH10_04220 [QDP78059.1]; FOH10_14585 [QDP79759.1]; FOH10_01935 [QDP77689.1]; FOH10_17695 [QDP80272.1]; FOH10_02785 [QDP77835.1]; FOH10_01215 [QDP77570.1]
GT1 (1): FOH10_19990 [QDP80653.1]
GT2 (15): FOH10_33535 [QDP82917.1]; FOH10_11455 [QDP79244.1]; FOH10_03900 [QDP78010.1]; FOH10_30600 [QDP82431.1]; FOH10_30555 [QDP82422.1]; FOH10_30590 [QDP82429.1]; FOH10_30845 [QDP82472.1]; FOH10_09715 (fragment) [QDP83342.1]; FOH10_34205 [QDP83022.1]; FOH10_27940 (fragment) [QDP83815.1]; FOH10_09665 [QDP78968.1]; FOH10_00675 (MftF) [QDP77471.1]; FOH10_03905 [QDP78011.1]; FOH10_08355 [QDP78754.1]; FOH10_03540 [QDP77956.1]
GT4 (13): FOH10_11430 [QDP83395.1]; FOH10_18025 [QDP80330.1]; FOH10_34450 (MshA) [QDP83067.1]; FOH10_11425 [QDP79241.1]; FOH10_22140 [QDP81014.1]; FOH10_11385 [QDP79235.1]; FOH10_08270 [QDP78741.1]; FOH10_20435 [QDP80724.1]; FOH10_29855 [QDP82315.1]; FOH10_32795 [QDP83952.1]; FOH10_03025 (GlgA) [QDP83158.1]; FOH10_08005 [QDP78693.1]; FOH10_28810 [QDP82135.1]
GT9 (1): FOH10_12685 [QDP79442.1]
GT20 (1): FOH10_28355 [QDP83827.1]
GT28 (1): FOH10_08440 (MurG) [QDP78765.1]
GT35 (1): FOH10_24855 [QDP81471.1]
GT39 (1): FOH10_01615 [QDP77638.1]
GT51 (3): FOH10_29720 [QDP82292.1]; FOH10_32360 [QDP82722.1]; FOH10_32330 [QDP83938.1]
GT53 (3): FOH10_30760 [QDP82459.1]; FOH10_08545 [QDP83307.1]; FOH10_30755 [QDP82458.1]
GT81 (2): FOH10_02950 [QDP77863.1]; FOH10_02125 [QDP77718.1]
GT85 (1): FOH10_30715 [QDP83892.1]
GT87 (5): FOH10_15470 (fragment) [QDP83511.1]; FOH10_10350 [QDP79069.1]; FOH10_02800 [QDP77838.1]; FOH10_05755 [QDP78321.1]; FOH10_28165 (fragment) [QDP83822.1]
GT89 (2): FOH10_30830 [QDP83895.1]; FOH10_07615 [QDP78629.1]
GT119 (2): FOH10_08435 (FtsW) [QDP78764.1]; FOH10_31345 [QDP82554.1]
CE1 (5): FOH10_14835 [QDP79801.1]; FOH10_30825 [QDP82470.1]; FOH10_30815 [QDP82468.1]; FOH10_30810 [QDP83894.1]; FOH10_05730 [QDP83231.1]
CE4 (1): FOH10_20310 (PuuE) [QDP83636.1]
CE5 (1): FOH10_11355 [QDP79229.1]
CE9 (2): FOH10_33965 [QDP83984.1]; FOH10_16720 [QDP80111.1]
CE14 (2): FOH10_02345 (McA) [QDP83143.1]; FOH10_02825 (MshB) [QDP77842.1]
AA10+CBM12 (1): FOH10_33035 [QDP82831.1]
CBM42 (1): FOH10_18300 [QDP80376.1]
CBM48+GH13 (2): FOH10_24875 (GlgB) [QDP81475.1]; FOH10_08675 (GlgX) [QDP78802.1]
CBM50 (1): FOH10_01170 [QDP77561.1]
CBM63 (1): FOH10_11340 [QDP79226.1]

The entry described above is Nocardia otitidiscaviarum NEB252.